Tyrosine Biosynthesis (PW401335)

Organism: Neisseria macacae ATCC 33926
Category: Metabolic
Propagated by homology from PW000806

Summary:
Tyrosine is one of the amino acid used in protein synthesis. The tyrosine biosynthesis pathways is connected with the chorismate biosynthesis pathway. Chorismate biosynthesis produce the chorismate, which can further be converted to prephenate by T-protein. Combined with cofactor, NAD, prephenate has been further converted to 4-Hydroxyphenylpyruvic acid by T-protein with generated NADH and carbon dioxide. Tyrosine aminotransferase catalyzes 4-Hydroxyphenylpyruvic acid to tyrosine, and also converts glutamic acid to oxoglutaric acid. Tyrosine will be further catalyzed into various molecules such as 2-iminoacetate, p-Cresol, 5'Deoxyadenosine and L-Methionine; or it will be exported from cell via the lysine exporter.

Reactions among these elements:
1. Chorismate => Prephenate; catalysed by chorismate mutase

Proteins:
chorismate mutase; Aminotransferase

Genes in the diagram:
HMPREF9418_2011, tyrA, tyrB, HMPREF9418_0112, pilT2

Compounds and other labels in the diagram:
2-iminoacetate; 4-Hydroxyphenylpyruvic acid; 5'-Deoxyadenosine; Carbon dioxide; Chorismate; Hydrogen Ion; L-Glutamic acid; L-Methionine; L-Tyrosine; NAD; NADH; NADP; NADPH; O-Phosphotyrosine; Oxoglutaric acid; p-Cresol; Phosphate; Prephenate; Protein; S-Adenosylmethionine; Water